Protein glycosylation in Cohnella pontilimi

Class: Protein modification. Proteins placed by automatic annotation (unreviewed entries).

Other members. Genes: E5161_08950 (A0A4V5LS84)
